KBase model GCF_001578105.1: Starch and sucrose metabolism
Organism: Martelella sp. AD-3
5 reactions and 6 genes.
The model file names no subsystems; reactions are grouped by the subsystem or pathway that their identifiers have in BiGG, VMH, KEGG or MetaCyc, so a group may be only a fragment of its pathway.

1. ATP:alpha-D-glucose-1-phosphate adenylyltransferase, EC 2.7.7.27
   ATP + Glucose-1-phosphate ⇌ PPi + ADPglucose  (cytosol)
   Genes: AZF01_RS05480
   KEGG R00948

2. cellobiose glucohydrolase, EC 3.2.1.21
   H2O + CELB → 2 beta-D-Glucose  (cytosol)
   Genes: AZF01_RS18805 and AZF01_RS16850
   KEGG R06092

3. Maltodextrin glucosidase (maltotriose), EC 2.4.1.8, 3.2.1.20
   H2O + Amylotriose ⇌ D-Glucose + Maltose  (cytosol)
   Genes: AZF01_RS02130

4. maltose glucohydrolase, EC 3.2.1.20
   H2O + Maltose → 2 D-Glucose  (cytosol)
   Genes: AZF01_RS02130 or AZF01_RS01275 or AZF01_RS03940
   KEGG R06084

5. cellobiose glucohydrolase, EC 3.2.1.21, 3.2.1.74
   H2O + CELB → 2 D-Glucose  (cytosol)
   Genes: AZF01_RS18805 and AZF01_RS16850
   KEGG R06104